MapMan bin: Protein homeostasis > ubiquitin-proteasome system > ubiquitin-fold protein conjugation > ubiquitin conjugation (ubiquitylation) > polyubiquitination > Ubc13-Uev1 conjugating E2 complex > component Uev1
Species: Cucumis sativus L.
Database: MapMan bin assignment (PLAZA 5.0)
Identifier: 19.2.2.1.5.1.2
Parent bin: Protein homeostasis > ubiquitin-proteasome system > ubiquitin-fold protein conjugation > ubiquitin conjugation (ubiquitylation) > polyubiquitination > Ubc13-Uev1 conjugating E2 complex

Genes assigned to this bin (3):
- CsaV3_3G037700
- CsaV3_5G028100
- CsaV3_5G037040
